Pathway: Toll and Imd signaling pathway - Sitophilus oryzae (rice weevil)
KEGG pathway soy04624
Organism: Sitophilus oryzae (rice weevil) (Eukaryotes > Animals > Insects > Coleoptera)
Derived from the reference map by orthology, which does not show that the pathway is active here.
Class: Organismal Systems > Immune system

## Interactions and regulation (reference wiring, genes placed by orthology)
* 115888392 [GNBP3]/115888792 [GNBP3] activates 115876215 [MODSP].
* 115876790 [PGRP]/115885590 [PGRP]/115887466 [PGRP] activates 115876215 [MODSP].
* 115876790 [PGRP]/115885590 [PGRP]/115887466 [PGRP] binds 115882237 [GNBP1]/115882513 [GNBP1].
* 115882237 [GNBP1]/115882513 [GNBP1] activates 115876215 [MODSP].
* 115883589 [SPZ]/115891583 [SPZ] activates Toll-6 group (Toll-6, Tollo, Toll-7, 115879247 [TL], 115881356 [TL], 115885802 [TL]).
* Toll-6 group activates Myd88.
* 115877325 [IRAK1] activates cact by phosphorylation.
* cact binds 115888159 [REL]/115888160 [REL]/115888177 [REL].
* slmb activates cact by ubiquitination.
* 115888159 [REL]/115888160 [REL]/115888177 [REL] activates 115888712 [DEF].
* 115891745 [DUOX] activates Hydrogen peroxide.
* Mekk1 activates lic by phosphorylation.
* lic activates p38b by phosphorylation.
* eff binds Uev1A and 115891591 [BIRC2_3].
* Uev1A binds 115878706 [UBE2N]/115882365 [UBE2N].
* 115891591 [BIRC2_3] binds 115878706 [UBE2N]/115882365 [UBE2N].
* 115891591 [BIRC2_3] binds 115878704 [CASP8] (ubiquitination).
* 115878704 [CASP8] binds 115876310 [FADD].
* pirk inhibits 115883797 [PGRP-LC]/115883798 [PGRP-LC]/115887504 [PGRP-LC].
* 115885735 [MAP3K7] activates 115877401 [MAP2K7]/115883425 [MAP2K7] by phosphorylation.
* 115885735 [MAP3K7] binds Tab2.
* 115877401 [MAP2K7]/115883425 [MAP2K7] activates bsk by phosphorylation.
* 115884520 [IKBKB] activates Rel by phosphorylation.
* 115888419 [FAF1] inhibits Rel.
* Rel activates 115876677 [PGRP-LB]/115886274 [PGRP-LB] and pirk.

## Genes
* 115888392: beta-1,3-glucan-binding protein-like [K20692]
* 115888792: uncharacterized protein LOC115888792 [K20692]
* 115882237: beta-1,3-glucan-binding protein-like [K20697]
* 115882513: beta-1,3-glucan-binding protein-like [K20697]
* 115876790: peptidoglycan-recognition protein 2-like [K01446]
* 115885590: peptidoglycan-recognition protein 2-like isoform X1 [K01446]
* 115887466: peptidoglycan-recognition protein LA-like isoform X1 [K01446]
* 115876215: modular serine protease-like [K20674; EC 3.4.21.-]
* 115881027: serine protease persephone-like isoform X1 [K20671; EC 3.4.21.-]
* 115883589: LOW QUALITY PROTEIN: protein spaetzle 5-like [K20694]
* 115891583: protein spaetzle 5-like [K20694]
* Toll-6 (115879071): toll-like receptor 6 [K18809]
* Tollo (115879097): toll-like receptor Tollo [K18809]
* Toll-7 (115879125): toll-like receptor 7 [K18809]
* 115879247: toll-like receptor Tollo [K18809]
* 115881356: protein toll-like isoform X1 [K18809]
* 115885802: protein toll-like [K18809]
* Myd88 (115884632): myeloid differentiation primary response protein MyD88 [K04729]
* 115877325: serine/threonine-protein kinase pelle-like [K04730; EC 2.7.11.1]
* cact (115887424): NF-kappa-B inhibitor cactus [K04734]
* 115888159: embryonic polarity protein dorsal-like [K09254]
* 115888160: embryonic polarity protein dorsal-like [K09254]
* 115888177: embryonic polarity protein dorsal-like isoform X1 [K09254]
* slmb (115891140): beta-TrCP isoform X1 [K03362]
* 115888712: defensin, isoforms B and C [K20668]
* 115876677: peptidoglycan-recognition protein LB-like isoform X1 [K24076; EC 3.5.1.28]
* 115886274: peptidoglycan-recognition protein LB-like [K24076; EC 3.5.1.28]
* 115883797: peptidoglycan-recognition protein LC-like isoform X1 [K24075]
* 115883798: peptidoglycan-recognition protein 2-like [K24075]
* 115887504: peptidoglycan-recognition protein 2-like isoform X1 [K24075]
* pirk (115878866): uncharacterized protein LOC115878866 [K20701]
* eff (115880045): ubiquitin-conjugating enzyme E2-17 kDa [K06689; EC 2.3.2.23]
* 115891591: baculoviral IAP repeat-containing protein 7-B-like [K16060]
* Uev1A (115878176): ubiquitin-conjugating enzyme E2 variant 1 [K10704]
* 115878706: ubiquitin-conjugating enzyme E2 N-like [K10580; EC 2.3.2.23]
* 115882365: ubiquitin-conjugating enzyme E2 N [K10580; EC 2.3.2.23]
* 115876310: uncharacterized protein LOC115876310 isoform X1 [K02373]
* 115878704: caspase-8 [K04398; EC 3.4.22.61]
* 115885735: mitogen-activated protein kinase kinase kinase 7-like [K04427; EC 2.7.11.25]
* Tab2 (115885781): uncharacterized protein LOC115885781 isoform X1 [K04404]
* Mekk1 (115880052): mitogen-activated protein kinase kinase kinase 4 [K04428; EC 2.7.11.25]
* lic (115884252): dual specificity mitogen-activated protein kinase kinase 6 [K04432; EC 2.7.12.2]
* p38b (115876777): mitogen-activated protein kinase p38b [K04441; EC 2.7.11.24]
* 115891745: dual oxidase [K13411; EC 1.6.3.1, 1.11.1.-]
* 115877401: dual specificity mitogen-activated protein kinase kinase 7-like [K04431; EC 2.7.12.2]
* 115883425: LOW QUALITY PROTEIN: dual specificity mitogen-activated protein kinase kinase 7-like [K04431; EC 2.7.12.2]
* bsk (115881088): stress-activated protein kinase JNK isoform X1 [K04440; EC 2.7.11.24]
* Jra (115878834): transcription factor jun-D [K04448]
* kay (115884972): transcription factor kayak isoform X1 [K09031]
* 115884520: inhibitor of nuclear factor kappa-B kinase subunit beta-like [K07209; EC 2.7.11.10]
* 115877118: ankyrin-3-like isoform X1 [K09255]
* Rel (115886763): nuclear factor NF-kappa-B p110 subunit isoform X1 [K02580]
* 115888419: FAS-associated factor 1-like [K20703]
